Chloroalkane and chloroalkene degradation - Frigoriglobus tundricola
KEGG pathway ftj00625
Organism: Frigoriglobus tundricola (Prokaryotes > Bacteria > Planctomycetota > Frigoriglobus)
Genes are placed on KEGG's reference pathway by orthology. The organism may not use every step.
Class: Metabolism > Xenobiotics biodegradation and metabolism

Reactions:
  2-Chloroethanol => Chloroacetaldehyde. 2-Chloroethanol + 2 Ferricytochrome c <=> Chloroacetaldehyde + 2 Ferrocytochrome c + 2 H+ (R05285, EC 1.1.2.8). Catalysed by alcohol dehydrogenase (cytochrome c): FTUN_4805.
  Chloroacetaldehyde => Chloroacetic acid. Chloroacetaldehyde + NAD+ + H2O <=> Chloroacetic acid + NADH + H+ (R05286, EC 1.2.1.3). Catalysed by aldehyde dehydrogenase (NAD+): FTUN_5684, FTUN_2019.
  Chloroacetic acid => Glycolate. Chloroacetic acid + H2O <=> Glycolate + Hydrochloric acid (R05287, EC 3.8.1.2). Catalysed by 2-haloacid dehalogenase: FTUN_8827.
  trans-3-Chloro-2-propene-1-ol => trans-3-Chloroallyl aldehyde. trans-3-Chloro-2-propene-1-ol + NAD+ <=> trans-3-Chloroallyl aldehyde + NADH + H+ (R05233, EC 1.1.1.1). Catalysed by alcohol dehydrogenase, propanol-preferring: FTUN_2530, FTUN_2178.
  trans-3-Chloroallyl aldehyde => trans-3-Chloroacrylic acid. trans-3-Chloroallyl aldehyde + H2O <=> trans-3-Chloroacrylic acid + 2 H+ (R05237, EC 1.2.1.3). Catalysed by aldehyde dehydrogenase (NAD+): FTUN_5684, FTUN_2019.
  cis-3-Chloro-2-propene-1-ol => cis-3-Chloroallyl aldehyde. cis-3-Chloro-2-propene-1-ol + NAD+ <=> cis-3-Chloroallyl aldehyde + NADH + H+ (R05234, EC 1.1.1.1). Catalysed by alcohol dehydrogenase, propanol-preferring: FTUN_2530, FTUN_2178.
  cis-3-Chloroallyl aldehyde => cis-3-Chloroacrylic acid. cis-3-Chloroallyl aldehyde + H2O <=> cis-3-Chloroacrylic acid + 2 H+ (R05238, EC 1.2.1.3). Catalysed by aldehyde dehydrogenase (NAD+): FTUN_5684, FTUN_2019.
